Riboflavin metabolism in unclassified Ruminococcus (metagenomic species pangenome msp_2211)
Subsystem of Gut microbiome atlas model msp_2211, a genome-scale metabolic model of unclassified Ruminococcus (metagenomic species pangenome msp_2211). It holds 4 reactions.
The model file names no subsystems; reactions are grouped by the subsystem or pathway that their identifiers have in BiGG, VMH, KEGG or MetaCyc, so a group may be only a fragment of its pathway.

- H2O + 5-Amino-6--5-phosphoribitylaminouracil → Phosphate + H+ + 4--1-D-Ribitylamino-5-aminouracil in the cytosol. pyrimidine phosphatase (EC 3.1.3.-), no gene assigned.
- ATP + FMN → PPi + FAD in the cytosol. ATP:FMN adenylyltransferase (EC 2.7.7.2), no gene assigned.
- H2O + FMN → Phosphate + H+ + Riboflavin in the cytosol. Riboflavin-5-phosphate phosphohydrolase (acid optimum) (EC 3.1.3.2), no gene assigned.
- ATP + Riboflavin → ADP + FMN in the cytosol. ATP:riboflavin 5'-phosphotransferase (EC 2.7.1.26), no gene assigned.